Tetrahydrofolate biosynthesis in Desemzia incerta

Class: Cofactor biosynthesis. Proteins placed by automatic annotation (unreviewed entries).

Sub-pathway: 5,6,7,8-tetrahydrofolate from 7,8-dihydrofolate
Step 1 of 1: dihydrofolate reductase (EC 1.5.1.3). Genes: SAMN04488506_1031 (A0A1I5WRH1)
  (6S)-5,6,7,8-tetrahydrofolate + NADP(+) = 7,8-dihydrofolate + NADPH + H(+) [RHEA:15009]
